One subsystem of Chlorella_variabilis_iAJ526 (ankueken/Upstream_Algorithm), a genome-scale metabolic model of Chlorella variabilis: 54 reactions and 19 genes.

1. ATP:CDP phosphotransferase
   ATP + CDP <-> ADP + CTP  (cytosol)
   Genes: (CHLNCDRAFT_30376) or (CHLNCDRAFT_48451) or (CHLNCDRAFT_48510)

2. 2_Deoxycytidine 5_triphosphate:oxydized_thioredoxin 2_oxidoreductase
   CTP + Reduced thioredoxin -> dCTP + Oxidized thioredoxin + H2O  (cytosol)

3. dCTP:cytidine 5_phosphotransferase, EC 2.7.1.48
   dCTP + Cytidine -> CMP + dCDP + H+  (cytosol)
   Genes: CHLNCDRAFT_29511

4. ATP:dCDP phosphotransferase
   ATP + dCDP -> ADP + dCTP  (cytosol)
   Genes: (CHLNCDRAFT_30376) or (CHLNCDRAFT_48451) or (CHLNCDRAFT_48510)

5. dCTP:uridine 5_phosphotransferase, EC 2.7.1.48
   Uridine + dCTP -> UMP + dCDP + H+  (cytosol)
   Genes: CHLNCDRAFT_29511

6. UMP kinase, EC 2.7.4.14, 2.7.4.22, 2.7.4.4
   ATP + UMP -> ADP + UDP  (cytosol)
   Genes: CHLNCDRAFT_141713

7. Uridine 5_monophosphate phosphohydrolase
   H2O + UMP -> Phosphate + H+ + Uridine  (cytosol)
   Genes: CHLNCDRAFT_137835

8. ATP:uridine 5_phosphotransferase
   ATP + Uridine -> ADP + UMP  (cytosol)
   Genes: CHLNCDRAFT_29511

9. Uridine kinase, EC 2.7.1.48
   dATP + Uridine -> UMP + dADP + H+  (cytosol)
   Genes: CHLNCDRAFT_29511

10. dGTP:uridine 5_phosphotransferase, EC 2.7.1.48
   dGTP + Uridine -> UMP + dGDP  (cytosol)
   Genes: CHLNCDRAFT_29511

11. dTTP:uridine 5_phosphotransferase, EC 2.7.1.48
   Uridine + TTP -> UMP + dTDP + H+  (cytosol)
   Genes: CHLNCDRAFT_29511

12. ATP:dTDP phosphotransferase
   ATP + dTDP -> ADP + TTP  (cytosol)
   Genes: (CHLNCDRAFT_30376) or (CHLNCDRAFT_48451) or (CHLNCDRAFT_48510)

13. dTTP:cytidine 5_phosphotransferase, EC 2.7.1.48
   TTP + Cytidine -> CMP + dTDP + H+  (cytosol)
   Genes: CHLNCDRAFT_29511

14. dUTP:uridine 5_phosphotransferase, EC 2.7.1.48
   Uridine + dUTP -> UMP + dUDP + H+  (cytosol)
   Genes: CHLNCDRAFT_29511

15. ATP:dUDP phosphotransferase
   ATP + dUDP -> ADP + dUTP  (cytosol)
   Genes: (CHLNCDRAFT_30376) or (CHLNCDRAFT_48451) or (CHLNCDRAFT_48510)

16. dUTP:cytidine 5_phosphotransferase, EC 2.7.1.48
   dUTP + Cytidine -> CMP + dUDP + H+  (cytosol)
   Genes: CHLNCDRAFT_29511

17. GTP:uridine 5_phosphotransferase
   GTP + Uridine -> GDP + UMP + H+  (cytosol)
   Genes: CHLNCDRAFT_29511

18. ITP:uridine 5_phosphotransferase
   ITP + Uridine -> IDP + UMP + H+  (cytosol)
   Genes: CHLNCDRAFT_29511

19. UTP:uridine 5_phosphotransferase, EC 2.7.1.48
   UTP + Uridine -> UDP + UMP + H+  (cytosol)
   Genes: CHLNCDRAFT_29511

20. thioredoxin_disulfide reductase cytosol
   NADPH + H+ + Oxidized thioredoxin -> NADP + Reduced thioredoxin  (cytosol)
   Genes: (CHLNCDRAFT_134198) or (CHLNCDRAFT_57025)

21. 2_Deoxyuridine 5_diphosphate:oxidized_thioredoxin 2_oxidoreductase
   CDP + Reduced thioredoxin -> H2O + dCDP + Oxidized thioredoxin  (cytosol)
   Genes: (CHLNCDRAFT_32953) or (CHLNCDRAFT_34102)

22. 2_Deoxycytidine diphosphate:oxidized_thioredoxin 2_oxidoreductase
   UDP + Reduced thioredoxin -> H2O + dUDP + Oxidized thioredoxin  (cytosol)
   Genes: (CHLNCDRAFT_32953) or (CHLNCDRAFT_34102)

23. 2_Deoxyuridine 5_triphosphate:oxydized_thioredoxin 2_oxidoreductase
   UTP + Reduced thioredoxin -> dUTP + Oxidized thioredoxin + H2O  (cytosol)

24. ATP:CDP phosphotransferase mitochondria
   ATP + CDP <-> ADP + CTP  (mitochondria)
   Genes: (CHLNCDRAFT_30376) or (CHLNCDRAFT_48451) or (CHLNCDRAFT_48510)

25. ATP:dCDP phosphotransferase mitochondria
   ATP + dCDP -> ADP + dCTP  (mitochondria)
   Genes: (CHLNCDRAFT_30376) or (CHLNCDRAFT_48451) or (CHLNCDRAFT_48510)

26. ATP:dTDP phosphotransferase mitochondria
   ATP + dTDP -> ADP + TTP  (mitochondria)
   Genes: (CHLNCDRAFT_30376) or (CHLNCDRAFT_48451) or (CHLNCDRAFT_48510)

27. ATP:dUDP phosphotransferase mitochondria
   ATP + dUDP -> ADP + dUTP  (mitochondria)
   Genes: (CHLNCDRAFT_30376) or (CHLNCDRAFT_48451) or (CHLNCDRAFT_48510)

28. ATP:UDP phosphotransferase
   ATP + UDP -> ADP + UTP  (cytosol)
   Genes: (CHLNCDRAFT_30376) or (CHLNCDRAFT_48451) or (CHLNCDRAFT_48510)

29. UTP:ammonia ligase ADP_forming
   ATP + NH3 + UTP -> ADP + Phosphate + CTP + 2 H+  (cytosol)
   Genes: CHLNCDRAFT_139286

30. UTP:cytidine 5_phosphotransferase, EC 2.7.1.48
   UTP + Cytidine -> UDP + CMP + H+  (cytosol)
   Genes: CHLNCDRAFT_29511

31. UTP:L_glutamine amido_ligase ADP_forming
   H2O + ATP + L Glutamine + UTP -> ADP + Phosphate + L Glutamate + CTP + 2 H+  (cytosol)
   Genes: CHLNCDRAFT_139286

32. ATP:UDP phosphotransferase mitochondria
   ATP + UDP -> ADP + UTP  (mitochondria)
   Genes: (CHLNCDRAFT_30376) or (CHLNCDRAFT_48451) or (CHLNCDRAFT_48510)

33. Cytidine_5_monophosphate phosphohydrolase
   H2O + CMP -> Phosphate + H+ + Cytidine  (cytosol)
   Genes: CHLNCDRAFT_137835

34. ATP:cytidine 5_phosphotransferase
   ATP + Cytidine -> ADP + CMP + H+  (cytosol)
   Genes: CHLNCDRAFT_29511

35. Cytidine deaminase
   H2O + H+ + Cytidine -> NH3 + Uridine  (cytosol)
   Genes: CHLNCDRAFT_18754

36. Cytidine kinase, EC 2.7.1.48
   dATP + Cytidine -> CMP + dADP + H+  (cytosol)
   Genes: CHLNCDRAFT_29511

37. dGTP:cytidine 5_phosphotransferase, EC 2.7.1.48
   dGTP + Cytidine -> CMP + dGDP + H+  (cytosol)
   Genes: CHLNCDRAFT_29511

38. GTP:cytidine 5_phosphotransferase
   GTP + Cytidine -> GDP + CMP + H+  (cytosol)
   Genes: CHLNCDRAFT_29511

39. dCMP aminohydrolase
   H2O + H+ + dCMP -> NH3 + dUMP  (cytosol)
   Genes: (CHLNCDRAFT_133821) or (CHLNCDRAFT_57826) or (CHLNCDRAFT_140782)

40. Thymidylate kinase
   ATP + dUMP -> ADP + dUDP  (cytosol)
   Genes: (CHLNCDRAFT_30376) or (CHLNCDRAFT_48451) or (CHLNCDRAFT_48510)

41. 510_Methylenetetrahydrofolate:dUMP C_methyltransferase
   5 10 Methylenetetrahydrofolate + dUMP <-> dTMP + Dihydrofolate  (cytosol)
   Genes: CHLNCDRAFT_30873

42. ATP:dTMP phosphotransferase
   ATP + dTMP -> ADP + dTDP  (cytosol)
   Genes: (CHLNCDRAFT_30376) or (CHLNCDRAFT_48451) or (CHLNCDRAFT_48510)

43. Thymidylate 5_phosphohydrolase
   H2O + dTMP -> Phosphate + H+ + Thymidine  (cytosol)
   Genes: CHLNCDRAFT_137835

44. Thymidine kinase, EC 2.7.1.145, 2.7.1.21
   ATP + Thymidine -> ADP + dTMP + H+  (cytosol)
   Genes: CHLNCDRAFT_25389

45. 2_Deoxyuridine 5_monophosphate phosphohydrolase, EC 3.1.3.5, 3.1.3.89
   H2O + dUMP -> Phosphate + H+ + Deoxyuridine  (cytosol)
   Genes: CHLNCDRAFT_137835

46. ATP:deoxyuridine 5_phosphotransferase, EC 2.7.1.145, 2.7.1.21
   ATP + Deoxyuridine -> ADP + dUMP + H+  (cytosol)
   Genes: CHLNCDRAFT_25389

47. 2_Deoxycytidine 5_monophosphate phosphohydrolase
   H2O + dCMP -> Phosphate + H+ + Deoxycytidine  (cytosol)
   Genes: CHLNCDRAFT_137835

48. Deoxycytidine aminohydrolase
   H2O + H+ + Deoxycytidine -> NH3 + Deoxyuridine  (cytosol)
   Genes: CHLNCDRAFT_18754

49. dihydroorotase, EC 3.5.2.3
   H2O + S Dihydroorotate <-> H+ + N Carbamoyl L aspartate  (mitochondria)

50. Dihydroorotate dehydrogenase
   O2 + S Dihydroorotate <-> H2O2 + Orotate  (cytosol)
   Genes: CHLNCDRAFT_22067

51. orotate phosphoribosyltransferase
   PPi + Orotidylic acid <-> PRPP + Orotate  (cytosol)
   Genes: CHLNCDRAFT_135487

52. Dihydroorotate dehydrogenase mitochondria, EC 1.3.99.11
   O2 + S Dihydroorotate <-> H2O2 + Orotate  (mitochondria)
   Genes: CHLNCDRAFT_22067

53. Orotidine 5_phosphate decarboxylase
   H+ + Orotidylic acid -> CO2 + UMP  (cytosol)
   Genes: CHLNCDRAFT_135487

54. thioredoxin_disulfide reductase chloroplast, EC 1.6.4.5, 1.8.1.9
   NADPH + H+ + Oxidized thioredoxin -> NADP + Reduced thioredoxin  (chloroplast)
   Genes: (CHLNCDRAFT_134198) or (CHLNCDRAFT_57025)

Subsystem: Pyrimidine Metabolism